Pyruvate oxidation in Methanomethylovorans hollandica DSM 15978

Genome GCF_000328665.1 (Euryarchaeota); 4 of 10 orthologous groups present.

- PorA, Pyruvate:ferredoxin oxidoreductase or related 2-oxoacid:ferredoxin oxidoreductase, alpha subunit (COG0674; EC 1.2.7.1): METHO_RS03500 (WP_015324141.1, 574 aa), METHO_RS09815 (WP_015325380.1, 354 aa), METHO_RS11710 (WP_015325747.1, 404 aa)
  2 oxidized [2Fe-2S]-[ferredoxin] + pyruvate + CoA = 2 reduced [2Fe-2S]-[ferredoxin] + acetyl-CoA + CO2 + H(+)
- PorB, Pyruvate:ferredoxin oxidoreductase or related 2-oxoacid:ferredoxin oxidoreductase, beta subunit (COG1013; EC 1.2.7.1): METHO_RS03495 (WP_015324140.1, 284 aa), METHO_RS09820 (WP_015325381.1, 474 aa), METHO_RS11715 (WP_015325748.1, 290 aa)
  2 oxidized [2Fe-2S]-[ferredoxin] + pyruvate + CoA = 2 reduced [2Fe-2S]-[ferredoxin] + acetyl-CoA + CO2 + H(+)
- PorG, Pyruvate:ferredoxin oxidoreductase or related 2-oxoacid:ferredoxin oxidoreductase, gamma subunit (COG1014; EC 1.2.7.1): METHO_RS03500 (WP_015324141.1, 574 aa), METHO_RS09715 (WP_015325360.1, 196 aa), METHO_RS09820 (WP_015325381.1, 474 aa), METHO_RS11700 (WP_015325745.1, 182 aa)
  2 oxidized [2Fe-2S]-[ferredoxin] + pyruvate + CoA = 2 reduced [2Fe-2S]-[ferredoxin] + acetyl-CoA + CO2 + H(+)
- PorD, Pyruvate:ferredoxin oxidoreductase or related 2-oxoacid:ferredoxin oxidoreductase, delta subunit (COG1144; EC 1.2.7.1): METHO_RS11705 (WP_015325746.1, 86 aa)
  2 oxidized [2Fe-2S]-[ferredoxin] + pyruvate + CoA = 2 reduced [2Fe-2S]-[ferredoxin] + acetyl-CoA + CO2 + H(+)
Not found in this genome: AcoB (COG0022), AceF (COG0508), AcoA (COG1071), PflD (COG1882), AceE (COG2609), PDC1 (COG3961)
